Novobiocin biosynthesis - Oceanobacillus iheyensis
KEGG pathway oih00401
Organism: Oceanobacillus iheyensis (Prokaryotes > Bacteria > Bacilli > Oceanobacillus)
Derived from the reference map by orthology, which does not show that the pathway is active here.
Class: Metabolism > Biosynthesis of other secondary metabolites

Reactions
* L-Tyrosine <=> 3-(4-Hydroxyphenyl)pyruvate. L-Tyrosine + 2-Oxoglutarate <=> 3-(4-Hydroxyphenyl)pyruvate + L-Glutamate (R00734, EC 2.6.1.1, 2.6.1.9). Catalysed by aspartate aminotransferase: aspB (OB1760); histidinol-phosphate aminotransferase: OB0545, hisC (OB1782).
* Prephenate => 3-(4-Hydroxyphenyl)pyruvate. Prephenate + NAD+ <=> 3-(4-Hydroxyphenyl)pyruvate + CO2 + NADH + H+ (R01728, EC 1.3.1.12). Catalysed by prephenate dehydrogenase: OB1781.
